Oxidative phosphorylation - Mesoterricola silvestris
KEGG pathway msil00190
Organism: Mesoterricola silvestris (Prokaryotes > Bacteria > Acidobacteriota > Mesoterricola)
The steps and any description are KEGG's general ones. This genome's genes are matched to them by orthology.
Only part of this genome's gene assignments is listed here.
Class: Metabolism > Energy metabolism

Reactions:
Succinate + Quinone => Fumarate + Hydroquinone. Quinone + Succinate <=> Hydroquinone + Fumarate (R02164, EC 1.3.5.1). Catalysed by succinate dehydrogenase flavoprotein subunit: sdhA (METEAL_22480); succinate dehydrogenase iron-sulfur subunit: METEAL_22490; succinate dehydrogenase cytochrome b subunit: sdhC (METEAL_22470).
Ubiquinone + NADH + H+ => Ubiquinol + NAD+. Ubiquinone + NADH + H+ + 4 H+ <=> Ubiquinol + NAD+ + 4 H+ (R11945, EC 7.1.1.2). Catalysed by NADH-quinone oxidoreductase subunit A: nuoA_1 (METEAL_39140), nuoA_2 (METEAL_41960); NADH-quinone oxidoreductase subunit B: METEAL_39130, nuoB2 (METEAL_41950); NADH-quinone oxidoreductase subunit C: nuoC (METEAL_39120); NADH-quinone oxidoreductase subunit D: nuoD2 (METEAL_39110), nuoD (METEAL_41930); NADH-quinone oxidoreductase subunit E: nuoE2_1 (METEAL_02070); NADH-quinone oxidoreductase subunit F: nuoF (METEAL_02060), METEAL_03850, METEAL_13900, METEAL_24030; NADH-quinone oxidoreductase subunit G: METEAL_39390; NADH-quinone oxidoreductase subunit H: nuoH_1 (METEAL_39700), nuoH_2 (METEAL_41920); NADH-quinone oxidoreductase subunit I: nuoI (METEAL_39690), METEAL_41910; NADH-quinone oxidoreductase subunit J: nuoJ2 (METEAL_41900); NADH-quinone oxidoreductase subunit K: nuoK (METEAL_39670), nuoK1 (METEAL_41890); NADH-quinone oxidoreductase subunit L: nuoL-1_1 (METEAL_39660), nuoL-1_2 (METEAL_41880); NADH-quinone oxidoreductase subunit M: METEAL_28730, nuoM-1_1 (METEAL_39650), nuoM-1_2 (METEAL_41870); NADH-quinone oxidoreductase subunit N: nuoN_1 (METEAL_39640), nuoN_2 (METEAL_41860); NAD(P)H-quinone oxidoreductase subunit 6: ndhG (METEAL_39680).

Other genes on the map:
ccoN (METEAL_04330): cytochrome c oxidase, cbb3-type subunit I [K00404; EC 7.1.1.9]
ccoN2 (METEAL_40100): cbb3-type cytochrome c oxidase subunit I [K00404; EC 7.1.1.9]
METEAL_05320: cytochrome ubiquinol oxidase subunit I [K00425; EC 7.1.1.7]
cydB (METEAL_05330): cytochrome D oxidase subunit I [K00426; EC 7.1.1.7]
ppk (METEAL_37580): polyphosphate kinase [K00937; EC 2.7.4.1]
METEAL_18040: inorganic pyrophosphatase [K01507; EC 3.6.1.1]
METEAL_29710: hypothetical protein [K01507; EC 3.6.1.1]
atpB (METEAL_41830): F-type H+-transporting ATPase subunit a [K02108]
METEAL_03220: hypothetical protein [K02109]
atpA (METEAL_03200): ATP synthase subunit alpha [K02111; EC 7.1.2.2, 7.2.2.1]
atpD2 (METEAL_03180): ATP synthase subunit beta 2 [K02112; EC 7.1.2.2, 7.2.2.1]
atpH (METEAL_03210): F-type H+-transporting ATPase subunit delta [K02113]
atpC (METEAL_03170): F-type H+-transporting ATPase subunit epsilon [K02114]
ndh (METEAL_27630): NADH dehydrogenase [K03885; EC 1.6.5.9]
ppaC (METEAL_23840): manganese-dependent inorganic pyrophosphatase [K15986; EC 3.6.1.1]

Modules complete in this genome:
NADH:quinone oxidoreductase, prokaryotes (M00144)
F-type ATPase, prokaryotes and chloroplasts (M00157)
